Dimethylallyl diphosphate biosynthesis in Streptomyces violaceusniger Tu 4113

Class: Isoprenoid biosynthesis. Proteins placed by automatic annotation (unreviewed entries).

Sub-pathway: dimethylallyl diphosphate from (2E)-4-hydroxy-3-methylbutenyl diphosphate
Step 1 of 1: 4-hydroxy-3-methylbut-2-enyl diphosphate reductase (EC 1.17.7.4). Genes: ispH (Strvi_1367, G2PDF8)
  dimethylallyl diphosphate + 2 oxidized [2Fe-2S]-[ferredoxin] + H2O = (2E)-4-hydroxy-3-methylbut-2-enyl diphosphate + 2 reduced [2Fe-2S]-[ferredoxin] + 2 H(+) [RHEA:24825]
  isopentenyl diphosphate + 2 oxidized [2Fe-2S]-[ferredoxin] + H2O = (2E)-4-hydroxy-3-methylbut-2-enyl diphosphate + 2 reduced [2Fe-2S]-[ferredoxin] + 2 H(+) [RHEA:24488]

Sub-pathway: dimethylallyl diphosphate from isopentenyl diphosphate
Step 1 of 1: isopentenyl-diphosphate Delta-isomerase (EC 5.3.3.2). Genes: idi (Strvi_2842, G2P4D5)
  isopentenyl diphosphate = dimethylallyl diphosphate [RHEA:23284]
